Organism: Mus musculus (translated from human by orthology)

Regulation collected from pathway and interaction resources:
- Ccl3 (C-C motif chemokine 3) activates [this gene product] [BioGRID, CellCall, CellChatDB, CellPhoneDB, CellTalkDB, DIP, DLRP, Fantom5, Guide2Pharma, HINT, HPMR, HPRD, ICELLNET, InnateDB, KEGG, Ramilowski2015, SIGNOR, SPIKE, STRING, Wang, connectomeDB2020, iTALK, scConnect; PMID 10364178, 10477718, 11170631, 11700073, 11734558, 12964882, 16298345, 9790730, 11449371, 9169459, 9334377, 9468473, 22633458, 23765404, 10699158, 11, 15075201, 20219869]
- Ccl4 (C-C motif chemokine 4) activates [this gene product] [CellCall, CellChatDB, CellPhoneDB, CellTalkDB, DIP, DLRP, Fantom5, Guide2Pharma, HINT, HPMR, HPRD, ICELLNET, InnateDB, KEGG, Kirouac2010, Lit-BM-17, Ramilowski2015, SIGNOR, SPIKE, Wang, connectomeDB2020, iTALK, scConnect; PMID 12427015, 12964882, 16298345, 8663314, 9790730, 10699158, 10477718, 10498628, 9334377, 9468473, 22633458, 16467191, 23597562, 20219869, 15240137]
- Ccl11 (Eotaxin) activates (majority of sources) or inhibits [this gene product] [CellCall, CellPhoneDB, CellTalkDB, DIP, DLRP, Fantom5, Guide2Pharma, HINT, HPMR, HPRD, ICELLNET, InnateDB, KEGG, Ramilowski2015, SPIKE, STRING, Wang, connectomeDB2020, iTALK, scConnect; PMID 10477710, 10477718, 11264152, 12964882, 16298345, 9468473, 9790730, 10699158, 22633458, 105]
- Ccl7 (C-C motif chemokine 7) activates (majority of sources) or inhibits [this gene product] [CellCall, CellPhoneDB, CellTalkDB, DIP, DLRP, Fantom5, Guide2Pharma, HINT, HPMR, HPRD, ICELLNET, InnateDB, KEGG, Ramilowski2015, SPIKE, STRING, Wang, connectomeDB2020, iTALK, scConnect; PMID 10477710, 10477718, 11264152, 12964882, 16298345, 9468473, 9790730, 10699158, 22633458, 105]
- Cxcr4 acts on [this gene product] [Cellinker, DIP, HINT, HPRD, InnateDB, IntAct, Lit-BM-17, SPIKE; PMID 29637711, 18632580, 12429730, 15660419, 18923649, 19758998, 17145710]
- Grk3 (G protein-coupled receptor kinase 3) inhibits (majority of sources) or activates [this gene product] [HPRD, PhosphoPoint, PhosphoSite, SIGNOR, Wang, iPTMnet, phosphoELM; PMID 10085131, 12403770, 11782464, 12065593, 18753410, 21148810, 25923671]
- Cd4 (T-cell surface glycoprotein CD4) activates [this gene product] [Cellinker, HINT, HPRD, IntAct, SPIKE, Wang; PMID 29637711, 10816381, 15660419, 30542158, 17145710]
- Ccl12 (C-C motif chemokine 12) activates [this gene product] [CellCall, CellTalkDB, DIP, Fantom5, Guide2Pharma, HPRD, InnateDB, Ramilowski2015, Wang, connectomeDB2020, iTALK, scConnect; PMID 1629834510477710, 16298345, 10477718, 1]
- Ccl26 activates [this gene product] [CellCall, Cellinker, ICELLNET, InnateDB, Wang; PMID 29637711, 15039444, 22633458]
- Ackr1 acts on [this gene product] [Cellinker; PMID 29637711]
- Gnai2 (Guanine nucleotide-binding protein G(i) subunit alpha-2) acts on [this gene product] [CellTalkDB, Cellinker, Fantom5, HPRD, Ramilowski2015, connectomeDB2020, iTALK; PMID 15251452]
- Grk2 (G protein-coupled receptor kinase 2) activates [this gene product] [HPRD, PhosphoPoint, PhosphoSite, Wang, dbPTM, phosphoELM; PMID 10085131]
- Il16 (Pro-interleukin-16) acts on [this gene product] [CellTalkDB, Fantom5, STRING, iTALK; PMID 32196115]
- Jak1 acts on [this gene product] [HPRD, PhosphoPoint; PMID 10037796]
- Jak2 (Tyrosine-protein kinase JAK2) activates [this gene product] [HPRD, PhosphoPoint, Wang; PMID 11591716]
- Lck (Proto-oncogene tyrosine-protein kinase LCK) acts on [this gene product] [HPRD, PhosphoPoint; PMID 11591716]
- Orm1 (Alpha-1-acid glycoprotein 1) acts on [this gene product] [CellTalkDB, Cellinker, Fantom5, HPRD, Ramilowski2015, connectomeDB2020, iTALK; PMID 11336643]
- Orm2 (Alpha-1-acid glycoprotein 2) acts on [this gene product] [CellTalkDB, Cellinker, Fantom5, HPRD, Ramilowski2015, connectomeDB2020, iTALK; PMID 11336643]
- Orm3 acts on [this gene product] [CellTalkDB, Cellinker, Fantom5, HPRD, Ramilowski2015, connectomeDB2020, iTALK; PMID 11336643]
- Ptk2 (Focal adhesion kinase 1) acts on [this gene product] [HPRD, PhosphoPoint; PMID 10384144]
- Ptk2b (Protein-tyrosine kinase 2-beta) acts on [this gene product] [HPRD, PhosphoPoint; PMID 9446638]
- S100a4 (Protein S100-A4) acts on [this gene product] [CellTalkDB; PMID 30713770]
- Txk acts on [this gene product] [HPRD, PhosphoPoint; PMID 11859127]
- Signalling regulators without a cited paper, each activates [this gene product]: Aplp2, App, Ccl1, Ccl19, Ccl20, Ccl21a, Ccl21b, Ccl22, Ccl24, Ccl25, Ccl27, Ccl27a, Ccl28, Ccl9, Ctla4, Cxcl1, Cxcl10, Cxcl12, Cxcl13, Cxcl14, Cxcl16, Cxcl2, Cxcl5, Cxcl9, Fpr-s1, Fpr2, Ifna1, Ifna11, Ifna12, Ifna13, Ifna14, Ifna15, Ifna16, Ifna2, Ifna4, Ifna5, Ifna6, Ifna7, Ifna9, Ifnab, Il12a, Il12b, Il12rb1, Il12rb2, Il18, Il18r1, Il18rap, Il2, Jun, Pf4, Pld1, Ppbp, Tgfb1, Tyk2, Xcl1 [Wang]; Ccl17 [CellCall, Wang]; Cers1 [KEGG]; Grk1, Grk4, Grk5, Grk6 [HPRD, PhosphoSite, Wang, phosphoELM]; Inpp5j, Pelp1 [Cui2007, Wang]
- Signalling regulators without a cited paper, each acts on [this gene product]: Mknk2 [HPRD, PhosphoSite, phosphoELM]
- Nfkb1 (Nuclear factor NF-kappa-B p105 subunit) induces transcription of [this gene product] [TRRUST, DoRothEA confidence D; PMID 12745546, 19469019, 9840284]
- Rela (Transcription factor p65) induces transcription of [this gene product] [ExTRI, RegNetwork, TRED, TRRUST, DoRothEA confidence A; PMID 12745546, 19469019, 9840284]
- Creb1 (Cyclic AMP-responsive element-binding protein 1) induces transcription of [this gene product] [ExTRI, NTNU.Curated; PMID 18511806, 24832521]
- Yy1 (Transcriptional repressor protein YY1) represses transcription of [this gene product] [ExTRI, GEREDB, NTNU.Curated, TRRUST, DoRothEA confidence D; PMID 12571248, 15737629]
- Egr1 (Early growth response protein 1) induces transcription of [this gene product] [ExTRI, NTNU.Curated; PMID 15569263]
- Foxp3 (Forkhead box protein P3) regulates transcription of [this gene product] [HTRIdb; PMID 20554955]
- Jun (Transcription factor Jun) induces transcription of [this gene product] [NTNU.Curated, RegNetwork, TRED, DoRothEA confidence D; PMID 15743889]
- Klf2 (Krueppel-like factor 2) induces transcription of [this gene product] [ExTRI, TRRUST, DoRothEA confidence D; PMID 22988032]
- Nr3c2 induces transcription of [this gene product] [TRRUST, DoRothEA confidence D; PMID 11751947]
- Transcription factors without a cited paper, each regulates transcription of [this gene product]: Stat1 [ARACNe-GTEx, PAZAR, RegNetwork, TRED, DoRothEA confidence A]
- Phosphorylation at Ser338 by Grk3 [HPRD, KEA, PhosphoSite, SIGNOR, phosphoELM; PMID 10085131, 12403770]; Grk2 [HPRD, PhosphoSite, dbPTM, phosphoELM; PMID 10085131]; Grk4 [HPRD, PhosphoSite, phosphoELM]; Grk5 [HPRD, PhosphoSite, phosphoELM]; Grk6 [HPRD, PhosphoSite, phosphoELM]; Grk1 [HPRD, PhosphoSite, phosphoELM]; Mknk2 [HPRD, PhosphoSite, phosphoELM]
- Phosphorylation at Ser339 by Grk3 [SIGNOR; PMID 10085131]
- Phosphorylation at Ser344 by Grk3 [HPRD, KEA, PhosphoSite, SIGNOR, phosphoELM; PMID 10085131]; Grk2 [HPRD, PhosphoSite, dbPTM, phosphoELM; PMID 10085131]; Grk4 [HPRD, PhosphoSite, phosphoELM]; Grk5 [HPRD, PhosphoSite, phosphoELM]; Grk6 [HPRD, PhosphoSite, phosphoELM]; Grk1 [HPRD, PhosphoSite, phosphoELM]; Mknk2 [HPRD, PhosphoSite, phosphoELM]
- Phosphorylation at Ser351 by Grk3 [HPRD, KEA, PhosphoSite, SIGNOR, phosphoELM; PMID 10085131]; Grk2 [HPRD, PhosphoSite, phosphoELM]; Grk4 [HPRD, PhosphoSite, phosphoELM]; Grk5 [HPRD, PhosphoSite, phosphoELM]; Grk6 [HPRD, PhosphoSite, phosphoELM]; Grk1 [HPRD, PhosphoSite, phosphoELM]; Mknk2 [HPRD, PhosphoSite, phosphoELM]
- Binding partners, no direction known: Arl6ip5 [HPRD, SPIKE; PMID 15757671]; Arrb1 [HINT, HPRD, Wang; PMID 12065593, 37244255]; Ccr2 [HPRD, InnateDB; PMID 11350939, 16467191, 19758998]; [this gene product] [DIP, HINT, HPRD, InnateDB, IntAct; PMID 18632580, 12065593, 12176010, 18230715, 23121557, 19758998]; Gnb1 [HINT, Wang; PMID 34230484]; Praf2 [HPRD, SPIKE; PMID 15757671]; Psma5 [HPRD, Lit-BM-17; PMID 11877445]

Target: Ccr5
Identifier: P51682
Protein name: C-C chemokine receptor type 5